Organism: Ananas comosus
Source: MapMan bin assignment (PLAZA 5.0)

Genes assigned to this bin (3):
- Aco001549
- LOC109708873 (SNF1-related protein kinase catalytic subunit alpha KIN10-like)
- Aco006820

MapMan bin: Multi-process regulation > SnRK1-kinase regulatory system > SnRK1 protein kinase complex > catalytic subunit alpha
Identifier: 27.3.1.1
Parent bin: Multi-process regulation > SnRK1-kinase regulatory system > SnRK1 protein kinase complex
